Organism: Ophiocordyceps polyrhachis-furcata BCC 54312. Proteins placed by automatic annotation (unreviewed entries).

Other members. Genes: L249_1618 (A0A367KZQ2)

Pathway: urate degradation (purine metabolism) in Ophiocordyceps polyrhachis-furcata BCC 54312.
